EMBL GEMs Xanthomonas maliensis M97: Glycerolipid metabolism
Organism: Xanthomonas maliensis M97
3 reactions and 5 genes.
The model file names no subsystems; reactions are grouped by the subsystem or pathway that their identifiers have in BiGG, VMH, KEGG or MetaCyc, so a group may be only a fragment of its pathway.

1. Alcohol dehydrogenase  glycerol  NADP, EC 1.1.1.72
   D-Glyceraldehyde + H+ + NADPH => Glycerol + NADP+  (cytosol)
   Genes: WP_022970929.1 or WP_022971941.1

2. Dihydroxyacetone kinase, EC 2.7.1.29
   ATP + Dihydroxyacetone => ADP + Dihydroxyacetone phosphate + H+  (cytosol)
   Genes: WP_022972875.1

3. D-Glyceraldehyde dehydrogenase, EC 1.2.1.3
   D-Glyceraldehyde + H2O + NAD+ => (R)-Glycerate + 2 H+ + NADH  (cytosol)
   Genes: WP_022971412.1 or WP_022972056.1